A KEGG organism pathway
Organism: Aquirufa lenticrescens (Prokaryotes > Bacteria > Bacteroidota > Aquirufa)
Derived from the reference map by orthology, which does not show that the pathway is active here.

## Reactions
- 3-Oxoadipyl-CoA => Succinyl-CoA + Acetyl-CoA. Succinyl-CoA + Acetyl-CoA <=> CoA + 3-Oxoadipyl-CoA (R00829, EC 2.3.1.16). Catalysed by acetyl-CoA acyltransferase: G9X62_07520.
- 2-Carboxy-2,5-dihydro-5-oxofuran-2-acetate <=> 2-Oxo-2,3-dihydrofuran-5-acetate. 2-Carboxy-2,5-dihydro-5-oxofuran-2-acetate <=> 2-Oxo-2,3-dihydrofuran-5-acetate + CO2 (R03470, EC 4.1.1.44). Catalysed by 4-carboxymuconolactone decarboxylase: G9X62_05610.
- 3-Hydroxypimeloyl-CoA => 3-Oxopimeloyl-CoA. 3-Hydroxypimeloyl-CoA + NAD+ <=> 3-Oxopimeloyl-CoA + NADH + H+ (R05305, EC 1.1.1.35). Catalysed by 3-hydroxyacyl-CoA dehydrogenase: G9X62_07525.
- 3-Oxopimeloyl-CoA => Glutaryl-CoA. 3-Oxopimeloyl-CoA + CoA <=> Glutaryl-CoA + Acetyl-CoA (R05586, EC 2.3.1.16). Catalysed by acetyl-CoA acyltransferase: G9X62_07520.
- Acetoacetyl-CoA => Acetyl-CoA. 2 Acetyl-CoA <=> CoA + Acetoacetyl-CoA (R00238, EC 2.3.1.16). Catalysed by acetyl-CoA acyltransferase: G9X62_07520.

The pathway described above: Benzoate degradation - Aquirufa lenticrescens
KEGG pathway alen00362
Class: Metabolism > Xenobiotics biodegradation and metabolism
